MapMan bin: Coenzyme metabolism > molybdenum cofactor biosynthesis > molybdopterin biosynthesis > molybdopterin synthase complex
Species: Zea mays
Database: MapMan bin assignment (PLAZA 5.0)
Identifier: 7.1.2.2
Parent bin: Coenzyme metabolism > molybdenum cofactor biosynthesis > molybdopterin biosynthesis
Child terms with annotated genes: Coenzyme metabolism > molybdenum cofactor biosynthesis > molybdopterin biosynthesis > molybdopterin synthase complex > catalytic component CNX6 (1); Coenzyme metabolism > molybdenum cofactor biosynthesis > molybdopterin biosynthesis > molybdopterin synthase complex > sulfur carrier component CNX7 (2)

Coenzyme metabolism > molybdenum cofactor biosynthesis > molybdopterin biosynthesis > molybdopterin synthase complex > catalytic component CNX6 (1):
- LOC100284923 (uncharacterized LOC100284923)

Coenzyme metabolism > molybdenum cofactor biosynthesis > molybdopterin biosynthesis > molybdopterin synthase complex > sulfur carrier component CNX7 (2):
- LOC100281638 (molybdenum cofactor synthesis protein 2A)
- Zm00001eb182270
